MapMan bin: Coenzyme metabolism > chlorophyll metabolism > chlorophyll biosynthesis > Mg-protoporphyrin IX O-methyltransferase (CHLM)
Species: Capsicum annuum
Database: MapMan bin assignment (PLAZA 5.0)
Identifier: 7.13.1.2
Parent bin: Coenzyme metabolism > chlorophyll metabolism > chlorophyll biosynthesis

Genes assigned to this bin (1):
- CAN.G843.14
